Pathway: Phototransduction - fly - Macrotis lagotis (bilby)
KEGG pathway mlao04745
Organism: Macrotis lagotis (bilby) (Eukaryotes > Animals > Mammals > other Metatheria)
Derived from the reference map by orthology, which does not show that the pathway is active here.
Only part of this genome's gene assignments is listed here.
Class: Organismal Systems > Sensory system

Phototransduction is the process that converts the signal of light (photons) into a change of membrane potential in photoreceptor cells. Drosophila visual signaling is initiated with the activation of rhodopsin by light. Rhodopsin is composed of a protein, opsin, covalently linked to a chromophore, 3-hydroxy-11-cis-retinal. Upon absorption of a light photon the chromophore is isomerized from the 11-cis to the all-trans configuration which induces a structural change that activates the opsin. This photoconversion activates heterotrimeric Gq protein via GTP-GDP exchange, releasing the G(alpha)q subunit. G(alpha)q activates PLC, generating InsP3 and DAG from PIP2. DAG may further release polyunsaturated fatty acids (PUFAs) via action of DAG lipase. This reaction leads to the opening of cation-selective channels (trp and trpl genes) and causes the depolarization of the photoreceptor cells. The transduction proteins rhodopsin, G(alpha)q, PLC, PKC, TRP, and TRPL are coordinated by a polymer of INAD scaffold proteins.

Interactions and regulation (reference wiring, genes placed by orthology):
Key: -> activation, -| inhibition, => induced expression, =| repressed expression, --- binding, -+- dissociation, ..> indirect effect, -/- lost interaction, ... state change.
CALM1/141494992 [CALM] --- MYO3A/MYO3B
GNG13/141496428 [GNAQ] -> PLCB4 group (PLCB4, PLCB1, PLCB3, PLCB2)
PLCB4 group -> Diacylglycerol; D-myo-Inositol 1,4,5-trisphosphate
Diacylglycerol -> PRKCA
D-myo-Inositol 1,4,5-trisphosphate -> ITPR1
Calcium cation -> PRKCA
Calcium cation --- CALM1/141494992 [CALM]

Genes:
GRK3 (141501821): beta-adrenergic-receptor kinase [K00910; EC 2.7.11.15]
GRK2 (141518697): beta-adrenergic-receptor kinase [K00910; EC 2.7.11.15]
141494992: calmodulin-alpha-like [K02183]
CALM1 (141522247): calmodulin-1 [K02183]
PRKCA (141514180): classical protein kinase C alpha type [K02677; EC 2.7.11.13]
CAMK2B (141504792): calcium/calmodulin-dependent protein kinase (CaM kinase) II [K04515; EC 2.7.11.17]
CAMK2A (141506144): calcium/calmodulin-dependent protein kinase (CaM kinase) II [K04515; EC 2.7.11.17]
CAMK2D (141517545): calcium/calmodulin-dependent protein kinase (CaM kinase) II [K04515; EC 2.7.11.17]
CAMK2G (141520916): calcium/calmodulin-dependent protein kinase (CaM kinase) II [K04515; EC 2.7.11.17]
GNG13 (141495595): guanine nucleotide-binding protein G(I)/G(S)/G(O) subunit gamma-13 [K04547]
141496428: guanine nucleotide-binding protein G(q) subunit alpha [K04634]
ITPR1 (141496290): inositol 1,4,5-triphosphate receptor type 1 [K04958]
PLCB4 (141504452): phosphatidylinositol phospholipase C, beta [K05858; EC 3.1.4.11]
PLCB1 (141504455): phosphatidylinositol phospholipase C, beta [K05858; EC 3.1.4.11]
PLCB3 (141518832): phosphatidylinositol phospholipase C, beta [K05858; EC 3.1.4.11]
PLCB2 (141522028): phosphatidylinositol phospholipase C, beta [K05858; EC 3.1.4.11]
MYO3A (141493699): myosin III [K08834; EC 2.7.11.1]
MYO3B (141506236): myosin III [K08834; EC 2.7.11.1]
DAGLB (141498517): sn1-specific diacylglycerol lipase [K13806; EC 3.1.1.116]
DAGLA (141518927): sn1-specific diacylglycerol lipase [K13806; EC 3.1.1.116]
